(R)-mevalonate degradation in Saonia flava

Class: Metabolic intermediate metabolism. Proteins placed by automatic annotation (unreviewed entries).

Sub-pathway: (S)-3-hydroxy-3-methylglutaryl-CoA from (R)-mevalonate
Step 1 of 1: hydroxymethylglutaryl-CoA reductase (EC 1.1.1.88). Genes: GGR42_002348 (A0A846QSC6)
  (R)-mevalonate + 2 NAD(+) + CoA = (3S)-3-hydroxy-3-methylglutaryl-CoA + 2 NADH + 2 H(+) [RHEA:14833]
